KBase model GCF_000209655.1: Alanine, aspartate and glutamate metabolism
Organism: Pusillimonas sp. T7-7
12 reactions and 21 genes.
The model file names no subsystems; reactions are grouped by the subsystem or pathway that their identifiers have in BiGG, VMH, KEGG or MetaCyc, so a group may be only a fragment of its pathway.

1. Succinate-semialdehyde:NADP+ oxidoreductase (rxn00509_c0), EC 1.2.1.16, 1.2.1.79
   H2O + NADP + 4-Oxobutanoate → NADPH + Succinate + 2 H+  (cytosol)
   Genes: PT7_RS16845 and PT7_RS02190

2. (S)-1-pyrroline-5-carboxylate:NAD+ oxidoreductase (rxn00503_c0), EC 1.5.1.12
   2 H2O + NAD + 1-Pyrroline-5-carboxylate ⇌ NADH + L-Glutamate + H+  (cytosol)
   Genes: PT7_RS03440

3. L-glutamine:D-fructose-6-phosphate isomerase (deaminating) (rxn00555_c0), EC 2.6.1.16
   L-Glutamine + D-fructose-6-phosphate ⇌ L-Glutamate + D-Glucosamine phosphate  (cytosol)
   Genes: PT7_RS13360

4. L-Glutamate:NAD+ oxidoreductase (deaminating) (rxn00182_c0), EC 1.4.1.2, 1.4.1.3, 1.4.1.4
   H2O + NAD + L-Glutamate ⇌ NADH + NH3 + 2-Oxoglutarate + H+  (cytosol)
   Genes: PT7_RS12625

5. L-Glutamate:NADP+ oxidoreductase (deaminating) (rxn00184_c0), EC 1.4.1.3, 1.4.1.4
   H2O + NADP + L-Glutamate ⇌ NADPH + NH3 + 2-Oxoglutarate + H+  (cytosol)
   Genes: PT7_RS12625 and PT7_RS06970

6. L-Aspartate:2-oxoglutarate aminotransferase (rxn00260_c0), EC 2.6.1.1
   2-Oxoglutarate + L-Aspartate ⇌ L-Glutamate + Oxaloacetate  (cytosol)
   Genes: PT7_RS10025 and PT7_RS17470 and PT7_RS01780 and PT7_RS10505 and PT7_RS14280

7. L-Glutamate:ammonia ligase (ADP-forming) (rxn00187_c0), EC 6.3.1.2
   ATP + NH3 + L-Glutamate → ADP + Phosphate + L-Glutamine + H+  (cytosol)
   Genes: PT7_RS18370 and PT7_RS05825

8. L-aspartate:L-glutamine amido-ligase (AMP-forming) (rxn00416_c0), EC 6.3.5.4
   H2O + ATP + L-Aspartate + L-Glutamine → PPi + AMP + L-Glutamate + 2 H+ + L-Asparagine  (cytosol)
   Genes: PT7_RS10430 and PT7_RS15680

9. L-Glutamate:NADP+ oxidoreductase (transaminating) (rxn00085_c0), EC 1.4.1.13
   NADP + 2 L-Glutamate ⇌ NADPH + 2-Oxoglutarate + L-Glutamine + H+  (cytosol)
   Genes: PT7_RS15295 and PT7_RS05465 and PT7_RS15290

10. L-Asparagine amidohydrolase (rxn00342_c0), EC 3.5.1.1, 3.5.1.38
   H2O + L-Asparagine → NH3 + L-Aspartate  (cytosol)
   Genes: PT7_RS12670

11. L-Citrulline:L-aspartate ligase (AMP-forming) (rxn01434_c0), EC 6.3.4.5
   ATP + L-Aspartate + Citrulline ⇌ PPi + AMP + 2 H+ + L-Argininosuccinate  (cytosol)
   Genes: PT7_RS03325

12. 2-(Nomega-L-arginino)succinate arginine-lyase (fumarate-forming) (rxn00802_c0), EC 4.3.2.1
   L-Argininosuccinate ⇌ L-Arginine + Fumarate  (cytosol)
   Genes: PT7_RS04760

Genes: PT7_RS16845, PT7_RS02190, PT7_RS10430, PT7_RS15680, PT7_RS04760, PT7_RS13360, PT7_RS03440, PT7_RS12625, PT7_RS18370, PT7_RS05825, PT7_RS06970, PT7_RS10025, PT7_RS17470, PT7_RS01780, PT7_RS10505, PT7_RS14280, PT7_RS03325, PT7_RS15295, PT7_RS05465, PT7_RS15290, PT7_RS12670